A KEGG organism pathway
Organism: Pseudomonas lijiangensis (Prokaryotes > Bacteria > other Gammaproteobacteria > Pseudomonas)
Genes are placed on KEGG's reference pathway by orthology. The organism may not use every step.

[Reaction sequence 1]
1. Phosphoenolpyruvate + D-Erythrose 4-phosphate => 2-Dehydro-3-deoxy-D-arabino-heptonate 7-phosphate. Phosphoenolpyruvate + D-Erythrose 4-phosphate + H2O <=> 2-Dehydro-3-deoxy-D-arabino-heptonate 7-phosphate + Orthophosphate (R01826, EC 2.5.1.54). Catalysed by 3-deoxy-7-phosphoheptulonate synthase: KQP88_13465, KQP88_14275, KQP88_17645.
2. 2-Dehydro-3-deoxy-D-arabino-heptonate 7-phosphate => 3-Dehydroquinate. 2-Dehydro-3-deoxy-D-arabino-heptonate 7-phosphate <=> 3-Dehydroquinate + Orthophosphate (R03083, EC 4.2.3.4). Catalysed by 3-dehydroquinate synthase: aroB (KQP88_01905), KQP88_12980.
3. 3-Dehydroquinate <=> 3-Dehydroshikimate. 3-Dehydroquinate <=> 3-Dehydroshikimate + H2O (R03084, EC 4.2.1.10). Catalysed by 3-dehydroquinate dehydratase II: aroQ (KQP88_22350).
4. 3-Dehydroshikimate <=> Shikimate. Shikimate + NADP+ <=> 3-Dehydroshikimate + NADPH + H+ (R02413, EC 1.1.1.25). Catalysed by shikimate dehydrogenase: aroE (KQP88_00115).
5. Shikimate => Shikimate 3-phosphate. ATP + Shikimate <=> ADP + Shikimate 3-phosphate (R02412, EC 2.7.1.71). Catalysed by shikimate kinase: aroK (KQP88_01900).
6. Shikimate 3-phosphate <=> 5-O-(1-Carboxyvinyl)-3-phosphoshikimate. Phosphoenolpyruvate + Shikimate 3-phosphate <=> Orthophosphate + 5-O-(1-Carboxyvinyl)-3-phosphoshikimate (R03460, EC 2.5.1.19). Catalysed by 3-phosphoshikimate 1-carboxyvinyltransferase: KQP88_00655; cyclohexadieny/prephenate dehydrogenase / 3-phosphoshikimate 1-carboxyvinyltransferase: KQP88_17765.
7. 5-O-(1-Carboxyvinyl)-3-phosphoshikimate => Chorismate. 5-O-(1-Carboxyvinyl)-3-phosphoshikimate <=> Chorismate + Orthophosphate (R01714, EC 4.2.3.5). Catalysed by chorismate synthase: aroC (KQP88_08130).

[Reaction sequence 2]
1. Chorismate => Anthranilate. Chorismate + Ammonia <=> Anthranilate + Pyruvate + H2O (R00985, EC 4.1.3.27). Catalysed by anthranilate synthase component I: trpE (KQP88_03125); anthranilate synthase component II: KQP88_22075. Alternatively: Chorismate + L-Glutamine <=> Anthranilate + Pyruvate + L-Glutamate (R00986, EC 4.1.3.27). Catalysed by anthranilate synthase component I: trpE; anthranilate synthase component II: KQP88_22075.
2. Anthranilate <=> N-(5-Phospho-D-ribosyl)anthranilate. N-(5-Phospho-D-ribosyl)anthranilate + Diphosphate <=> Anthranilate + 5-Phospho-alpha-D-ribose 1-diphosphate (R01073, EC 2.4.2.18). Catalysed by anthranilate phosphoribosyltransferase: trpD (KQP88_22070).
3. N-(5-Phospho-D-ribosyl)anthranilate <=> 1-(2-Carboxyphenylamino)-1-deoxy-D-ribulose 5-phosphate (R03509, EC 5.3.1.24). Catalysed by phosphoribosylanthranilate isomerase: KQP88_16420.
4. 1-(2-Carboxyphenylamino)-1-deoxy-D-ribulose 5-phosphate <=> Indoleglycerol phosphate. 1-(2-Carboxyphenylamino)-1-deoxy-D-ribulose 5-phosphate <=> Indoleglycerol phosphate + CO2 + H2O (R03508, EC 4.1.1.48). Catalysed by indole-3-glycerol phosphate synthase: trpC (KQP88_22065).
5. Indoleglycerol phosphate <=> L-Tryptophan. L-Serine + Indoleglycerol phosphate <=> L-Tryptophan + D-Glyceraldehyde 3-phosphate + H2O (R02722, EC 4.2.1.20). Catalysed by tryptophan synthase alpha chain: trpA (KQP88_00395); tryptophan synthase beta chain: trpB (KQP88_00390).

[Reaction sequence 3]
1. Chorismate <=> Prephenate (R01715, EC 5.4.99.5). Catalysed by chorismate mutase: KQP88_01765; chorismate mutase / prephenate dehydratase: pheA (KQP88_17770).
2. Prephenate => Phenylpyruvate. Prephenate <=> Phenylpyruvate + H2O + CO2 (R01373, EC 4.2.1.51, 4.2.1.91). Catalysed by cyclohexadienyl dehydratase: KQP88_05270; chorismate mutase / prephenate dehydratase: pheA.
3. Phenylpyruvate <=> L-Phenylalanine. L-Phenylalanine + 2-Oxoglutarate <=> Phenylpyruvate + L-Glutamate (R00694, EC 2.6.1.1, 2.6.1.57, 2.6.1.9). Catalysed by aspartate aminotransferase: KQP88_11635, KQP88_13645; histidinol-phosphate aminotransferase: KQP88_19705, hisC (KQP88_20160); aromatic-amino-acid transaminase: KQP88_24010, KQP88_14750.

[Reaction sequence 4]
1. Chorismate <=> Prephenate. Reaction R01715 (KQP88_01765, pheA), as in step 1 of reaction sequence 3.
2. Prephenate => L-Arogenate. Oxaloacetate + L-Arogenate <=> L-Aspartate + Prephenate (R01731, EC 2.6.1.57). Catalysed by aromatic-amino-acid transaminase: KQP88_24010, KQP88_14750.
3. L-Arogenate => L-Tyrosine. L-Arogenate + NAD+ <=> L-Tyrosine + CO2 + NADH + H+ (R00732, EC 1.3.1.43). Catalysed by cyclohexadieny/prephenate dehydrogenase / 3-phosphoshikimate 1-carboxyvinyltransferase: KQP88_17765.

[Reaction sequence 5]
1. Chorismate <=> Prephenate. Reaction R01715 (KQP88_01765, pheA), as in step 1 of reaction sequence 3.
2. Prephenate <=> 3-(4-Hydroxyphenyl)pyruvate. Prephenate + NAD+ <=> 3-(4-Hydroxyphenyl)pyruvate + CO2 + NADH + H+ (R01728, EC 1.3.1.12). Catalysed by cyclohexadieny/prephenate dehydrogenase / 3-phosphoshikimate 1-carboxyvinyltransferase: KQP88_17765.
3. 3-(4-Hydroxyphenyl)pyruvate <=> L-Tyrosine. L-Tyrosine + 2-Oxoglutarate <=> 3-(4-Hydroxyphenyl)pyruvate + L-Glutamate (R00734, EC 2.6.1.1, 2.6.1.57, 2.6.1.9). Catalysed by aspartate aminotransferase: KQP88_11635, KQP88_13645; histidinol-phosphate aminotransferase: KQP88_19705, hisC; aromatic-amino-acid transaminase: KQP88_24010, KQP88_14750.

[Further reactions]
  L-Arogenate => L-Phenylalanine. L-Arogenate <=> L-Phenylalanine + H2O + CO2 (R00691, EC 4.2.1.51, 4.2.1.91). Catalysed by cyclohexadienyl dehydratase: KQP88_05270; chorismate mutase / prephenate dehydratase: pheA.
  3-Dehydroshikimate => 3,4-Dihydroxybenzoate. 3-Dehydroshikimate <=> 3,4-Dihydroxybenzoate + H2O (R01627, EC 4.2.1.118). Catalysed by 3-dehydroshikimate dehydratase: KQP88_13975.
  Shikimate <=> 3-Dehydroshikimate. Shikimate + PQQ <=> 3-Dehydroshikimate + PQQH2 (R02415, EC 1.1.5.8). Catalysed by quinate dehydrogenase (quinone): KQP88_13720.
  Shikimate <=> 3-Dehydroshikimate. Shikimate + NAD+ <=> 3-Dehydroshikimate + NADH + H+ (R06847, EC 1.1.1.24). Catalysed by quinate/shikimate dehydrogenase (NAD+): KQP88_13965.
  Indoleglycerol phosphate <=> Indole. Indoleglycerol phosphate <=> Indole + D-Glyceraldehyde 3-phosphate (R02340, EC 4.2.1.20). Catalysed by tryptophan synthase alpha chain: trpA; tryptophan synthase beta chain: trpB.
  Indole => L-Tryptophan. L-Serine + Indole <=> L-Tryptophan + H2O (R00674, EC 4.2.1.20). Catalysed by tryptophan synthase alpha chain: trpA; tryptophan synthase beta chain: trpB.
  L-Phenylalanine => L-Tyrosine. Tetrahydrobiopterin + L-Phenylalanine + Oxygen <=> Dihydrobiopterin + L-Tyrosine + H2O (R01795, EC 1.14.16.1). Catalysed by phenylalanine-4-hydroxylase: phhA (KQP88_06545).
  Quinate <=> 3-Dehydroquinate. Quinate + NAD+ <=> 3-Dehydroquinate + NADH + H+ (R01872, EC 1.1.1.24). Catalysed by quinate/shikimate dehydrogenase (NAD+): KQP88_13965.
  Quinate <=> 3-Dehydroquinate. Quinate + PQQ <=> PQQH2 + 3-Dehydroquinate (R01873, EC 1.1.5.8). Catalysed by quinate dehydrogenase (quinone): KQP88_13720.

This pathway is Phenylalanine, tyrosine and tryptophan biosynthesis - Pseudomonas lijiangensis.
KEGG pathway plij00400
Class: Metabolism > Amino acid metabolism

[Modules complete in this genome]
  Shikimate pathway, phosphoenolpyruvate + erythrose-4P => chorismate (M00022)
  Tryptophan biosynthesis, chorismate => tryptophan (M00023)
  Phenylalanine biosynthesis, chorismate => phenylpyruvate => phenylalanine (M00024)
  Tyrosine biosynthesis, chorismate => arogenate => tyrosine (M00040)
